Phytohormone action > abscisic acid > perception and signalling > signal transducer (KEG)
Spirodela polyrhiza, MapMan bin assignment (PLAZA 5.0)

Identifier: 11.1.2.4
Parent bin: Phytohormone action > abscisic acid > perception and signalling

Genes assigned to this bin (1):
- Spipo3G0058500
